Valine, leucine and isoleucine degradation - Mariniflexile rhizosphaerae
KEGG pathway marf00280
Organism: Mariniflexile rhizosphaerae (Prokaryotes > Bacteria > Bacteroidota > Mariniflexile)
The steps and any description are KEGG's general ones. This genome's genes are matched to them by orthology.
Class: Metabolism > Amino acid metabolism

Propanoyl-CoA metabolism, propanoyl-CoA => succinyl-CoA (module M00741, partly present)
1) Propanoyl-CoA => (S)-Methylmalonyl-CoA. Reaction R01859. No gene is listed for this step.
2) (S)-Methylmalonyl-CoA <=> (R)-Methylmalonyl-CoA. (R)-Methylmalonyl-CoA <=> (S)-Methylmalonyl-CoA (R02765, EC 5.1.99.1). Catalysed by methylmalonyl-CoA/ethylmalonyl-CoA epimerase: CJ739_1590.
3) (R)-Methylmalonyl-CoA <=> Succinyl-CoA (R00833, EC 5.4.99.2). Catalysed by methylmalonyl-CoA mutase: CJ739_2362, CJ739_2364.

Further reactions
L-Leucine <=> 4-Methyl-2-oxopentanoate. L-Leucine + 2-Oxoglutarate <=> 4-Methyl-2-oxopentanoate + L-Glutamate (R01090, EC 2.6.1.42). Catalysed by branched-chain amino acid aminotransferase: CJ739_2797, CJ739_3923.
4-Methyl-2-oxopentanoate + Thiamin diphosphate => 3-Methyl-1-hydroxybutyl-ThPP. 4-Methyl-2-oxopentanoate + Thiamin diphosphate <=> 3-Methyl-1-hydroxybutyl-ThPP + CO2 (R07601, EC 1.2.4.4). Catalysed by 2-oxoisovalerate dehydrogenase E1 component: CJ739_3508.
3-Methyl-1-hydroxybutyl-ThPP + Enzyme N6-(lipoyl)lysine <=> [Dihydrolipoyllysine-residue (2-methylpropanoyl)transferase] S-(3-methylbutanoyl)dihydrolipoyllysine + Thiamin diphosphate (R07602, EC 1.2.4.4). Catalysed by 2-oxoisovalerate dehydrogenase E1 component: CJ739_3508.
Enzyme N6-(dihydrolipoyl)lysine => Enzyme N6-(lipoyl)lysine. Enzyme N6-(dihydrolipoyl)lysine + NAD+ <=> Enzyme N6-(lipoyl)lysine + NADH + H+ (R07618, EC 1.8.1.4). Catalysed by dihydrolipoyl dehydrogenase: CJ739_2942, CJ739_3955.
3-Methylcrotonyl-CoA => 3-Methylglutaconyl-CoA. ATP + 3-Methylcrotonyl-CoA + HCO3- <=> ADP + Orthophosphate + 3-Methylglutaconyl-CoA (R04138, EC 6.4.1.4). Catalysed by 3-methylcrotonyl-CoA carboxylase beta subunit: CJ739_3314.
(S)-3-Hydroxy-3-methylglutaryl-CoA => Acetoacetate. (S)-3-Hydroxy-3-methylglutaryl-CoA <=> Acetyl-CoA + Acetoacetate (R01360, EC 4.1.3.4). Catalysed by hydroxymethylglutaryl-CoA lyase: CJ739_2868.
3-Methyl-2-oxobutanoic acid + Thiamin diphosphate => 2-Methyl-1-hydroxypropyl-ThPP. 3-Methyl-2-oxobutanoic acid + Thiamin diphosphate <=> 2-Methyl-1-hydroxypropyl-ThPP + CO2 (R07599, EC 1.2.4.4). Catalysed by 2-oxoisovalerate dehydrogenase E1 component: CJ739_3508.
2-Methyl-1-hydroxypropyl-ThPP + Enzyme N6-(lipoyl)lysine <=> [Dihydrolipoyllysine-residue (2-methylpropanoyl)transferase] S-(2-methylpropanoyl)dihydrolipoyllysine + Thiamin diphosphate (R07600, EC 1.2.4.4). Catalysed by 2-oxoisovalerate dehydrogenase E1 component: CJ739_3508.
(S)-3-Methyl-2-oxopentanoic acid + Thiamin diphosphate => 2-Methyl-1-hydroxybutyl-ThPP. (S)-3-Methyl-2-oxopentanoic acid + Thiamin diphosphate <=> 2-Methyl-1-hydroxybutyl-ThPP + CO2 (R07603, EC 1.2.4.4). Catalysed by 2-oxoisovalerate dehydrogenase E1 component: CJ739_3508.
Enzyme N6-(lipoyl)lysine + 2-Methyl-1-hydroxybutyl-ThPP => [Dihydrolipoyllysine-residue (2-methylpropanoyl)transferase] S-(2-methylbutanoyl)dihydrolipoyllysine + Thiamin diphosphate. 2-Methyl-1-hydroxybutyl-ThPP + Enzyme N6-(lipoyl)lysine <=> [Dihydrolipoyllysine-residue (2-methylpropanoyl)transferase] S-(2-methylbutanoyl)dihydrolipoyllysine + Thiamin diphosphate (R07604, EC 1.2.4.4). Catalysed by 2-oxoisovalerate dehydrogenase E1 component: CJ739_3508.
2-Methylacetoacetyl-CoA => Propanoyl-CoA + Acetyl-CoA. Propanoyl-CoA + Acetyl-CoA <=> CoA + 2-Methylacetoacetyl-CoA (R00927, EC 2.3.1.16). Catalysed by acetyl-CoA acyltransferase: CJ739_409.
Acetyl-CoA <=> Acetoacetyl-CoA. 2 Acetyl-CoA <=> CoA + Acetoacetyl-CoA (R00238, EC 2.3.1.16, 2.3.1.9). Catalysed by acetyl-CoA C-acetyltransferase: CJ739_2955; acetyl-CoA acyltransferase: CJ739_409.
(S)-Methylmalonate semialdehyde => Methylmalonate. (S)-Methylmalonate semialdehyde + NAD+ + H2O <=> Methylmalonate + NADH + H+ (R03869, EC 1.2.1.3). Catalysed by aldehyde dehydrogenase (NAD+): CJ739_3644.
Acetoacetate <=> Acetoacetyl-CoA. Succinyl-CoA + Acetoacetate <=> Succinate + Acetoacetyl-CoA (R00410, EC 2.8.3.5). Catalysed by 3-oxoacid CoA-transferase subunit A: CJ739_1426; 3-oxoacid CoA-transferase subunit B: CJ739_1425.
L-Valine <=> 3-Methyl-2-oxobutanoic acid. L-Valine + 2-Oxoglutarate <=> 3-Methyl-2-oxobutanoic acid + L-Glutamate (R01214, EC 2.6.1.42). Catalysed by branched-chain amino acid aminotransferase: CJ739_2797, CJ739_3923.
L-Isoleucine <=> (S)-3-Methyl-2-oxopentanoic acid. L-Isoleucine + 2-Oxoglutarate <=> (S)-3-Methyl-2-oxopentanoic acid + L-Glutamate (R02199, EC 2.6.1.42). Catalysed by branched-chain amino acid aminotransferase: CJ739_2797, CJ739_3923.
